Pathway: Pyrimidine metabolism - Sulfuriferula sp. AH1
KEGG pathway sulf00240
Organism: Sulfuriferula sp. AH1 (Prokaryotes > Bacteria > Betaproteobacteria > Sulfuriferula)
Derived from the reference map by orthology, which does not show that the pathway is active here.
Class: Metabolism > Nucleotide metabolism

Pyrimidine deoxyribonucleotide biosynthesis, UDP => dTTP (module M00938, complete in this genome)
1) UDP => dUDP. dUDP + Thioredoxin disulfide + H2O <=> Thioredoxin + UDP (R02018, EC 1.17.4.1). Catalysed by ribonucleoside-diphosphate reductase alpha chain: CAP31_09780; ribonucleoside-diphosphate reductase beta chain: CAP31_09775.
2) dUDP <=> dUTP. ATP + dUDP <=> ADP + dUTP (R02331, EC 2.7.4.6). Catalysed by nucleoside-diphosphate kinase: CAP31_10185.
3) dUTP => dUMP. dUTP + H2O <=> dUMP + Diphosphate (R02100, EC 3.6.1.23). Catalysed by dUTP diphosphatase: CAP31_01015.
4) dUMP => dTMP. dUMP + 5,10-Methylenetetrahydrofolate <=> Dihydrofolate + dTMP (R02101, EC 2.1.1.45). Catalysed by thymidylate synthase: CAP31_07585.
5) dTMP => dTDP. ATP + dTMP <=> ADP + dTDP (R02094, EC 2.7.4.9). Catalysed by dTMP kinase: CAP31_07970.
6) dTDP <=> dTTP. ATP + dTDP <=> ADP + dTTP (R02093, EC 2.7.4.6). Catalysed by nucleoside-diphosphate kinase: CAP31_10185.

Pyrimidine ribonucleotide biosynthesis, UMP => UDP/UTP,CDP/CTP (module M00052, complete in this genome)
1) UMP <=> UDP. ATP + UMP <=> ADP + UDP (R00158, EC 2.7.4.22). Catalysed by uridylate kinase: CAP31_04565.
2) UDP <=> UTP. ATP + UDP <=> ADP + UTP (R00156, EC 2.7.4.6). Catalysed by nucleoside-diphosphate kinase: CAP31_10185.
3) UTP => CTP. ATP + UTP + Ammonia <=> ADP + Orthophosphate + CTP (R00571, EC 6.3.4.2). Catalysed by CTP synthase: pyrG (CAP31_11705). Alternatively: ATP + UTP + L-Glutamine + H2O <=> ADP + Orthophosphate + CTP + L-Glutamate (R00573, EC 6.3.4.2). Catalysed by CTP synthase: pyrG.
4) CTP <=> CDP. ATP + CDP <=> ADP + CTP (R00570, EC 2.7.4.6). Catalysed by nucleoside-diphosphate kinase: CAP31_10185.

Deoxyribonucleotide biosynthesis, ADP/GDP/CDP/UDP => dATP/dGTP/dCTP/dUTP (module M00053, complete in this genome)
1) ADP => dADP. dADP + Thioredoxin disulfide + H2O <=> Thioredoxin + ADP (R02017, EC 1.17.4.1). Catalysed by ribonucleoside-diphosphate reductase alpha chain: CAP31_09780; ribonucleoside-diphosphate reductase beta chain: CAP31_09775.
2) dADP => dATP. ATP + dADP <=> ADP + dATP (R01137, EC 2.7.4.6). Catalysed by nucleoside-diphosphate kinase: CAP31_10185.
3) New starting compound: GDP => dGDP. dGDP + Thioredoxin disulfide + H2O <=> GDP + Thioredoxin (R02019, EC 1.17.4.1). Catalysed by ribonucleoside-diphosphate reductase alpha chain: CAP31_09780; ribonucleoside-diphosphate reductase beta chain: CAP31_09775.
4) dGDP => dGTP. ATP + dGDP <=> ADP + dGTP (R01857, EC 2.7.4.6). Catalysed by nucleoside-diphosphate kinase: CAP31_10185.
5) New starting compound: CDP => dCDP. dCDP + Thioredoxin disulfide + H2O <=> Thioredoxin + CDP (R02024, EC 1.17.4.1). Catalysed by ribonucleoside-diphosphate reductase alpha chain: CAP31_09780; ribonucleoside-diphosphate reductase beta chain: CAP31_09775.
6) dCDP <=> dCTP. ATP + dCDP <=> ADP + dCTP (R02326, EC 2.7.4.6). Catalysed by nucleoside-diphosphate kinase: CAP31_10185.
7) New starting compound: UDP => dUDP. Reaction R02018 (CAP31_09780, CAP31_09775), as in step 1 of module M00938.
8) dUDP <=> dUTP. Reaction R02331 (CAP31_10185), as in step 2 of module M00938.

De novo pyrimidine biosynthesis, glutamine (+ PRPP) => UMP (module M00051, partly present)
1) L-Glutamine => Carbamoyl phosphate. 2 ATP + L-Glutamine + HCO3- + H2O <=> 2 ADP + Orthophosphate + L-Glutamate + Carbamoyl phosphate (R00575, EC 6.3.5.5). Catalysed by carbamoyl-phosphate synthase large subunit: carB (CAP31_02750); carbamoyl-phosphate synthase small subunit: CAP31_02745.
2) Carbamoyl phosphate => N-Carbamoyl-L-aspartate. Carbamoyl phosphate + L-Aspartate <=> Orthophosphate + N-Carbamoyl-L-aspartate (R01397, EC 2.1.3.2). Catalysed by aspartate carbamoyltransferase catalytic subunit: CAP31_13775.
3) N-Carbamoyl-L-aspartate <=> (S)-Dihydroorotate. (S)-Dihydroorotate + H2O <=> N-Carbamoyl-L-aspartate (R01993, EC 3.5.2.3). Catalysed by dihydroorotase: CAP31_01455, CAP31_13770.
4) (S)-Dihydroorotate <=> Orotate. (S)-Dihydroorotate + Quinone <=> Orotate + Hydroquinone (R01868, EC 1.3.5.2). Catalysed by dihydroorotate dehydrogenase: CAP31_06310.
5) Orotate + 5-Phospho-alpha-D-ribose 1-diphosphate <=> Orotidine 5'-phosphate. Orotidine 5'-phosphate + Diphosphate <=> Orotate + 5-Phospho-alpha-D-ribose 1-diphosphate (R01870, EC 2.4.2.10). Catalysed by orotate phosphoribosyltransferase: CAP31_12360.
6) Orotidine 5'-phosphate => UMP. Orotidine 5'-phosphate <=> UMP + CO2 (R00965, EC 4.1.1.23). Catalysed by orotidine-5'-phosphate decarboxylase: CAP31_06565.

Further reactions
- Uracil => UMP. UMP + Diphosphate <=> Uracil + 5-Phospho-alpha-D-ribose 1-diphosphate (R00966, EC 2.4.2.9). Catalysed by pyrimidine operon attenuation protein / uracil phosphoribosyltransferase: CAP31_04975, CAP31_13780.
- UMP => Uridine. UMP + H2O <=> Uridine + Orthophosphate (R00963, EC 3.1.3.5). Catalysed by 5'/3'-nucleotidase: CAP31_03345.
- Uridine <=> Uracil. Uridine + Orthophosphate <=> Uracil + alpha-D-Ribose 1-phosphate (R01876, EC 2.4.2.2). Catalysed by purine/pyrimidine-nucleoside phosphorylase: CAP31_03535.
- dUMP => dUDP. ATP + dUMP <=> ADP + dUDP (R02098, EC 2.7.4.9). Catalysed by dTMP kinase: CAP31_07970.
- dUMP => Deoxyuridine. dUMP + H2O <=> Deoxyuridine + Orthophosphate (R02102, EC 3.1.3.5). Catalysed by 5'/3'-nucleotidase: CAP31_03345.
- dTMP => Thymidine. dTMP + H2O <=> Thymidine + Orthophosphate (R01569, EC 3.1.3.5). Catalysed by 5'/3'-nucleotidase: CAP31_03345.
- Thymidine <=> Thymine + 2-Deoxy-D-ribose 1-phosphate. Thymidine + Orthophosphate <=> Thymine + 2-Deoxy-D-ribose 1-phosphate (R01570, EC 2.4.2.2). Catalysed by purine/pyrimidine-nucleoside phosphorylase: CAP31_03535.
- dTTP => dTMP. dTTP + H2O <=> dTMP + Diphosphate (R11323, EC 3.6.1.-). Catalysed by nucleoside triphosphate pyrophosphatase: CAP31_02460.
- UTP => UMP. UTP + H2O <=> UMP + Diphosphate (R00662, EC 3.6.1.-). Catalysed by nucleoside triphosphate pyrophosphatase: CAP31_02460; UTP pyrophosphatase: CAP31_01285.
- CTP => CMP. CTP + H2O <=> CMP + Diphosphate (R00515, EC 3.6.1.-). Catalysed by nucleoside triphosphate pyrophosphatase: CAP31_02460.
- Cytosine <=> Cytidine. Cytidine + Orthophosphate <=> Cytosine + alpha-D-Ribose 1-phosphate (R02296, EC 2.4.2.2). Catalysed by purine/pyrimidine-nucleoside phosphorylase: CAP31_03535.
- CMP => Cytidine. CMP + H2O <=> Cytidine + Orthophosphate (R00511, EC 3.1.3.5). Catalysed by 5'/3'-nucleotidase: CAP31_03345.
- CMP <=> CDP. ATP + CMP <=> ADP + CDP (R00512, EC 2.7.4.25). Catalysed by CMP/dCMP kinase: CAP31_06540.
- dCTP => dCMP. dCTP + H2O <=> dCMP + Diphosphate (R01668, EC 3.6.1.12). Catalysed by dCTP diphosphatase: CAP31_09545.
- dCMP => Deoxycytidine. dCMP + H2O <=> Deoxycytidine + Orthophosphate (R01664, EC 3.1.3.5). Catalysed by 5'/3'-nucleotidase: CAP31_03345.
- dCMP <=> dCDP. ATP + dCMP <=> ADP + dCDP (R01665, EC 2.7.4.25). Catalysed by CMP/dCMP kinase: CAP31_06540.
- 2'-Deoxy-5-hydroxymethylcytidine-5'-diphosphate => 2'-Deoxy-5-hydroxymethylcytidine-5'-triphosphate. 2'-Deoxy-5-hydroxymethylcytidine-5'-diphosphate + ATP <=> 2'-Deoxy-5-hydroxymethylcytidine-5'-triphosphate + ADP (R00139, EC 2.7.4.6). Catalysed by nucleoside-diphosphate kinase: CAP31_10185.
- dCTP => dUTP. dCTP + H2O <=> dUTP + Ammonia (R02325, EC 3.5.4.13). Catalysed by dCTP deaminase: CAP31_11430.
- 3'-UMP => Uridine. 3'-UMP + H2O <=> Uridine + Orthophosphate (R01877, EC 3.1.3.6). Catalysed by 5'/3'-nucleotidase: CAP31_03345.
- 3'-CMP => Cytidine. 3'-CMP + H2O <=> Cytidine + Orthophosphate (R02370, EC 3.1.3.6). Catalysed by 5'/3'-nucleotidase: CAP31_03345.

Modules complete in this genome
- Pyrimidine ribonucleotide biosynthesis, UMP => UDP/UTP,CDP/CTP (M00052)
- Deoxyribonucleotide biosynthesis, ADP/GDP/CDP/UDP => dATP/dGTP/dCTP/dUTP (M00053)
- Pyrimidine deoxyribonucleotide biosynthesis, UDP => dTTP (M00938)
